Organism: Zea mays Ki3
Source: MaizeGDB_E2P2_Ki3 E2P2 pathway table (computationally predicted pathway/genome database)

Reaction steps:
1. (2E,6E)-farnesyl diphosphate => (-)-exo-α-bergamotene + diphosphate (EC 4.2.3.81)
   enzyme: exo-alpha-bergamotene synthase, encoded by Zm00029ab433770

Genes (1): Zm00029ab433770

Pathway name: bergamotene biosynthesis I

Identifier: PWY-6243
Pathway class: Bergamotene Biosynthesis
Linked pathways: (2E,6E)-farnesyl diphosphate -> trans, trans-farnesyl diphosphate biosynthesis
Expected taxonomic range: Viridiplantae
Expected taxonomic range: Viridiplantae
References: PMID 16418295, 17662687, 17829213

Summary (from the reference record of this pathway):
General Background The term "indirect defense" is used to describe a defense mechanism used by certain plants, in which herbivore damage induces the emission of volatile organic compounds that attract natural enemies of the herbivores [PMID 7753779, 11251117]. One of the plants that employ indirect defense is maize. After herbivory by lepidopteran larvae, maize releases a mixture of volatiles that is highly attractive to females of various parasitic wasp species including the braconid wasp Cotesia marginiventris [PMID 17829213]. The volatile oil mixture is complex, and contains a large number of mono- and sesquiterpenes, lipoxygenase pathway products, and indole. However, herbivore attack on the inbred line B73 induces a group of volatiles that includes only (E)-β-farnesene, (-)-exo-α-bergamotene, and seven additional sesquiterpene hydrocarbons in a fixed relative proportion [PMID 16418295]. Bergamotenes are sesquiterpenoids that are components of volatile oils from a number of plants. They function as insect repellents in some plants, although they may also function as attractants for certain organisms. There are several isomers of bergamotene, including (-)-endo-α-bergamotene, (+)-endo-β-bergamotene, (-)-exo-α-bergamotene and (+)-exo-beta-bergamotene. About This Pathway G-9837, a gene similar to terpene synthases, was isolated from a maize ESTs library [PMID 16418295] and shown to be responsible for the synthesis of the comnpounds in the volatile oil mixture. The gene was introduced into Arabidopsis thaliana for analysis of the mixture of sesquiterpenes produced by it's product, and the recombinant enzyme was shown to utilize (2E,6E)-farnesyl diphosphate and produce mainly (E)-β-farnesene and (-)-exo-α-bergamotene [PMID 16418295]. Another gene encoding a sesquiterpene synthase, G-11317, was cloned from lavender (Lavandula angustifolia) leaves and flowers. The enzyme transformed farnesyl diphosphate mainly to (-)-exo-α-bergamotene (74% of all products), and represented the first reported trans-α-bergamotene synthase [PMID 17662687]. A hexane extract from flowers of Lavandula angustifolia confirmed the presence of (-)-exo-α-bergamotene.
